Organism: Cryobacterium lyxosi. Proteins placed by automatic annotation (unreviewed entries).

Sub-pathway: D-glyceraldehyde 3-phosphate and glycerone phosphate from D-glucose
Step 2 of 4: glucose-6-phosphate isomerase (EC 5.3.1.9). Genes: pgi (E3T27_09170, A0A4R8ZH67)
  alpha-D-glucose 6-phosphate = beta-D-fructose 6-phosphate [RHEA:11816]
Step 3 of 4: 6-phosphofructokinase (EC 2.7.1.11). Genes: pfkA (E3T27_13095, A0A4R8ZFA2)
  beta-D-fructose 6-phosphate + ATP = beta-D-fructose 1,6-bisphosphate + ADP + H(+) [RHEA:16109]
Step 4 of 4: fructose-bisphosphate aldolase (EC 4.1.2.13). Genes: fbaA (E3T27_05005, A0A4R8ZH13)
  beta-D-fructose 1,6-bisphosphate = D-glyceraldehyde 3-phosphate + dihydroxyacetone phosphate [RHEA:14729]

Sub-pathway: D-glyceraldehyde 3-phosphate from glycerone phosphate
Step 1 of 1: triose-phosphate isomerase (EC 5.3.1.1). Genes: tpiA (E3T27_09140, A0A4R8ZF39)
  D-glyceraldehyde 3-phosphate = dihydroxyacetone phosphate [RHEA:18585]

Sub-pathway: pyruvate from D-glyceraldehyde 3-phosphate
Step 2 of 5: phosphoglycerate kinase (EC 2.7.2.3). Genes: pgk (E3T27_09135, A0A4R8ZFR0)
  (2R)-3-phosphoglycerate + ATP = (2R)-3-phospho-glyceroyl phosphate + ADP [RHEA:14801]
Step 3 of 5: phosphoglycerate mutase (2,3-diphosphoglycerate-dependent) (EC 5.4.2.11); phosphoglycerate mutase (2,3-diphosphoglycerate-independent) (EC 5.4.2.12). Genes: gpmA (E3T27_00885, A0A4R8ZLL4)
  (2R)-2-phosphoglycerate = (2R)-3-phosphoglycerate [RHEA:15901]
Step 4 of 5: phosphopyruvate hydratase (EC 4.2.1.11). Genes: eno (E3T27_03755, A0A4R8ZJY9)
  (2R)-2-phosphoglycerate = phosphoenolpyruvate + H2O [RHEA:10164]
Step 5 of 5: pyruvate kinase (EC 2.7.1.40). Genes: pyk (E3T27_09025, A0A4R8ZFP3)
  pyruvate + ATP = phosphoenolpyruvate + ADP + H(+) [RHEA:18157]

Pathway: glycolysis (carbohydrate degradation) in Cryobacterium lyxosi.
